A KEGG organism pathway
Organism: Rhizobium phaseoli (Prokaryotes > Bacteria > Alphaproteobacteria > Rhizobium)
Genes are placed on KEGG's reference pathway by orthology. The organism may not use every step.

Reaction sequence 1 (genes listed for only part of it):
1. Malonyl-[acyl-carrier protein] => Malonyl-[acp] methyl ester. Reaction R09543. No gene is listed for this step.
2. Malonyl-[acp] methyl ester => 3-Ketoglutaryl-[acp] methyl ester. Malonyl-[acp] methyl ester + Malonyl-[acyl-carrier protein] <=> 3-Ketoglutaryl-[acp] methyl ester + CO2 + Acyl-carrier protein (R10115, EC 2.3.1.179, 2.3.1.41). Catalysed by 3-oxoacyl-[acyl-carrier-protein] synthase I: fabB (AMC79_CH00147), AMC79_PD00960; 3-oxoacyl-[acyl-carrier-protein] synthase II: fabF-2 (AMC79_CH02246), fabF-1 (AMC79_CH01472), fabF-3 (AMC79_CH02604), AMC79_CH02605.
3. 3-Ketoglutaryl-[acp] methyl ester => 3-Hydroxyglutaryl-[acp] methyl ester. 3-Ketoglutaryl-[acp] methyl ester + NADPH + H+ <=> 3-Hydroxyglutaryl-[acp] methyl ester + NADP+ (R10116, EC 1.1.1.100). Catalysed by 3-oxoacyl-[acyl-carrier protein] reductase: nodG (AMC79_CH01470), AMC79_CH01358, AMC79_CH04074, AMC79_PB00163, AMC79_CH01115, AMC79_CH03515, AMC79_CH01806.
4. 3-Hydroxyglutaryl-[acp] methyl ester => Enoylglutaryl-[acp] methyl ester. 3-Hydroxyglutaryl-[acp] methyl ester <=> Enoylglutaryl-[acp] methyl ester + H2O (R10117, EC 4.2.1.59). Catalysed by 3-hydroxyacyl-[acyl-carrier-protein] dehydratase: AMC79_CH02606, fabZ (AMC79_CH02102).
5. Enoylglutaryl-[acp] methyl ester => Glutaryl-[acp] methyl ester. Enoylglutaryl-[acp] methyl ester + NADPH + H+ <=> Glutaryl-[acp] methyl ester + NADP+ (R10118, EC 1.3.1.10). Catalysed by enoyl-[acyl-carrier protein] reductase I: fabI-1 (AMC79_CH00148), fabI-2 (AMC79_CH00968).
6. Glutaryl-[acp] methyl ester => 3-Ketopimeloyl-[acp] methyl ester. Glutaryl-[acp] methyl ester + Malonyl-[acyl-carrier protein] <=> 3-Ketopimeloyl-[acp] methyl ester + CO2 + Acyl-carrier protein (R10119, EC 2.3.1.179, 2.3.1.41). Catalysed by 3-oxoacyl-[acyl-carrier-protein] synthase I: fabB, AMC79_PD00960; 3-oxoacyl-[acyl-carrier-protein] synthase II: fabF-2, fabF-1, fabF-3, AMC79_CH02605.
7. 3-Ketopimeloyl-[acp] methyl ester => 3-Hydroxypimeloyl-[acp] methyl ester. 3-Ketopimeloyl-[acp] methyl ester + NADPH + H+ <=> 3-Hydroxypimeloyl-[acp] methyl ester + NADP+ (R10120, EC 1.1.1.100). Catalysed by 3-oxoacyl-[acyl-carrier protein] reductase: nodG, AMC79_CH01358, AMC79_CH04074, AMC79_PB00163, AMC79_CH01115, AMC79_CH03515, AMC79_CH01806.
8. 3-Hydroxypimeloyl-[acp] methyl ester => Enoylpimeloyl-[acp] methyl ester. 3-Hydroxypimeloyl-[acp] methyl ester <=> Enoylpimeloyl-[acp] methyl ester + H2O (R10121, EC 4.2.1.59). Catalysed by 3-hydroxyacyl-[acyl-carrier-protein] dehydratase: AMC79_CH02606, fabZ.
9. Enoylpimeloyl-[acp] methyl ester => Pimeloyl-[acyl-carrier protein] methyl ester. Enoylpimeloyl-[acp] methyl ester + NADPH + H+ <=> Pimeloyl-[acyl-carrier protein] methyl ester + NADP+ (R10122, EC 1.3.1.10). Catalysed by enoyl-[acyl-carrier protein] reductase I: fabI-1, fabI-2.
10. Pimeloyl-[acyl-carrier protein] methyl ester => Pimeloyl-[acyl-carrier protein]. Reaction R09725. No gene is listed for this step.

Further reactions:
  Biotin => Biotinyl-5'-AMP. ATP + Biotin <=> Diphosphate + Biotinyl-5'-AMP (R01074, EC 6.3.4.15). Catalysed by BirA family transcriptional regulator, biotin operon repressor / biotin---[acetyl-CoA-carboxylase] ligase: birA (AMC79_CH01650).
  Biotinyl-5'-AMP => Holo-[carboxylase]. Biotinyl-5'-AMP + Apo-[carboxylase] <=> AMP + Holo-[carboxylase] (R05145, EC 6.3.4.15). Catalysed by BirA family transcriptional regulator, biotin operon repressor / biotin---[acetyl-CoA-carboxylase] ligase: birA.

This pathway is Biotin metabolism - Rhizobium phaseoli.
KEGG pathway rpha00780
Class: Metabolism > Metabolism of cofactors and vitamins
